# Scf00765.g21548 targets

Organism: Utricularia gibba
Source: PlantRegMap
Method: promoter scan with the factor's binding motif, no further support

Genes with the motif in their promoter (222):
Scf00015.g2169, Scf00006.g1153, Scf00370.g16417, Scf00753.g21434, Scf01140.g23899, Scf00260.g14017, Scf00399.g16982, Scf00062.g6287, Scf00060.g6181, Scf00357.g16187, Scf00032.g3956, Scf00480.g18331, Scf00032.g3957, Scf00370.g16416, Scf00386.g16731, Scf01099.g23711, Scf00203.g12421, Scf00253.g13858, Scf00031.g3870, Scf00199.g12314, Scf00356.g16172, Scf00002.g484, Scf00340.g15826, Scf00532.g19106, Scf00845.g22207,
Scf00040.g4621, Scf00096.g8287, Scf00563.g19496, Scf00859.g22306, Scf00094.g8141, Scf00113.g9104, Scf00130.g9911, ctg27343.g27671, Scf00337.g15765, Scf00871.g22383, Scf00231.g13303, Scf00031.g3849, Scf00212.g12725, Scf01100.g23721, Scf00006.g1128, Scf00078.g7255, Scf00530.g19076, Scf00236.g13463, Scf00097.g8311, Scf00090.g7951, Scf00001.g103, Scf00608.g20043, Scf00037.g4393, Scf01066.g23557, Scf00115.g9185,
Scf00116.g9247, Scf00047.g5212, Scf00191.g12013, Scf00648.g20445, Scf00321.g15433, Scf00006.g1199, Scf00433.g17592, Scf00147.g10524, Scf00794.g21817, Scf00670.g20673, Scf00092.g8013, Scf00026.g3374, Scf00028.g3528, Scf00307.g15171, Scf00041.g4709, Scf00115.g9211, Scf00004.g827, Scf00043.g4889, Scf00337.g15766, ctg61795.g28478, Scf00321.g15441, Scf00012.g1909, Scf00214.g12787, Scf00328.g15564, Scf00229.g13231,
Scf00054.g5738, Scf00130.g9895, Scf00400.g17021, Scf00115.g9184, Scf00225.g13120, Scf00141.g10329, Scf00884.g22476, Scf00824.g22038, Scf00019.g2654, Scf00113.g9106, Scf00005.g986, Scf00029.g3702, Scf00035.g4267, Scf00307.g15172, Scf00446.g17824, Scf00410.g17185, Scf02514.g25893, Scf00142.g10356, Scf00170.g11397, Scf00589.g19828, Scf00340.g15830, Scf00513.g18859, Scf00044.g5027, Scf00217.g12911, Scf00213.g12770,
Scf00321.g15442, Scf00084.g7620, Scf00202.g12403, Scf00010.g1672, Scf01062.g23532, Scf00357.g16186, Scf01356.g24605, Scf00001.g212, Scf00268.g14231, Scf00229.g13237, Scf00260.g14016, Scf00399.g16983, Scf00994.g23164, Scf00745.g21371, Scf01050.g23468, Scf00610.g20059, Scf00419.g17354, Scf00001.g273, Scf00348.g15988, Scf00086.g7725, Scf01894.g25462, Scf00012.g1868, Scf02760.g26001, Scf01633.g25159, Scf01013.g23254,
Scf00013.g2051, Scf00048.g5329, Scf00470.g18204, Scf00014.g2121, Scf00004.g890, Scf01355.g24602, Scf00251.g13803, Scf00014.g2122, Scf00035.g4224, Scf00206.g12529, Scf00087.g7755, Scf00332.g15660, Scf00118.g9369, Scf00250.g13776, Scf00158.g10965, Scf00199.g12306, Scf00179.g11660, Scf00147.g10525, Scf00608.g20042, Scf00027.g3444, Scf00010.g1596, Scf00035.g4204, Scf00179.g11661, Scf00804.g21901, Scf01202.g24145,
Scf00172.g11465, Scf00079.g7309, Scf01140.g23900, Scf00923.g22747, Scf01197.g24128, Scf00035.g4225, Scf00578.g19711, Scf00331.g15639, Scf00446.g17823, Scf00349.g15994, Scf00387.g16754, Scf01722.g25276, Scf00066.g6541, Scf00158.g10966, Scf00313.g15265, Scf00048.g5328, Scf00114.g9141, Scf00197.g12219, Scf00092.g8023, Scf00592.g19859, Scf00794.g21815, Scf00261.g14046, Scf00940.g22839, Scf00112.g9040, Scf00193.g12084,
Scf00606.g20022, Scf00010.g1671, Scf00044.g4980, Scf00067.g6621, Scf00064.g6443, Scf00589.g19834, Scf00329.g15594, Scf00149.g10609, Scf00754.g21446, Scf00006.g1127, Scf00223.g13059, Scf00335.g15717, Scf01432.g24804, Scf00384.g16710, Scf01405.g24731, Scf00397.g16944, Scf00013.g2026, Scf00648.g20444, Scf00265.g14157, Scf00400.g17005, Scf00410.g17186, Scf00270.g14281, Scf00105.g8707, Scf00039.g4582, Scf00410.g17183,
Scf00060.g6182, Scf00032.g3952, Scf00335.g15716, Scf00118.g9368, Scf00353.g16104, Scf00012.g1910, Scf01331.g24542, Scf01066.g23558, Scf00018.g2606, Scf00755.g21454, Scf00014.g2081, Scf00044.g4979, Scf00300.g15003, Scf00036.g4341, Scf00231.g13304, Scf00112.g9041, Scf00339.g15804, Scf00032.g3953, Scf00031.g3869, Scf00377.g16565, Scf00552.g19363, Scf00001.g37
